# Cell division > cell cycle organisation > metaphase to anaphase transition > Anaphase-Promoting Complex/Cyclosome (APC/C)-dependent ubiquitination > APC/C E3 ubiquitin protein ligase complex > arc lamp subcomplex > component APC3

Organism: Beta vulgaris subsp. vulgaris
Source: MapMan bin assignment (MapMan store resource 534)

Genes assigned to this bin (2):
- bv5_112970_tddz
- bv8_197920_ekmt

Identifier: 13.2.4.1.1.2.1
Parent bin: Cell division > cell cycle organisation > metaphase to anaphase transition > Anaphase-Promoting Complex/Cyclosome (APC/C)-dependent ubiquitination > APC/C E3 ubiquitin protein ligase complex > arc lamp subcomplex
